A KEGG organism pathway
Organism: Thalassospira marina (Prokaryotes > Bacteria > Alphaproteobacteria > Thalassospira)
Genes are placed on KEGG's reference pathway by orthology. The organism may not use every step.

Reaction sequence 1 (genes listed for only part of it)
(1) Palmitoyl-CoA => trans-Hexadec-2-enoyl-CoA. Reaction R01279. No gene is listed for this step.
(2) trans-Hexadec-2-enoyl-CoA <=> (S)-3-Hydroxyhexadecanoyl-CoA. (S)-3-Hydroxyhexadecanoyl-CoA <=> trans-Hexadec-2-enoyl-CoA + H2O (R04738, EC 4.2.1.17). Catalysed by enoyl-CoA hydratase: CSC3H3_20495.
(3) (S)-3-Hydroxyhexadecanoyl-CoA <=> 3-Oxopalmitoyl-CoA. (S)-3-Hydroxyhexadecanoyl-CoA + NAD+ <=> 3-Oxopalmitoyl-CoA + NADH + H+ (R04737, EC 1.1.1.35). Catalysed by 3-hydroxyacyl-CoA dehydrogenase: CSC3H3_18535, CSC3H3_21270.
(4) 3-Oxopalmitoyl-CoA <=> Tetradecanoyl-CoA + Acetyl-CoA. Tetradecanoyl-CoA + Acetyl-CoA <=> CoA + 3-Oxopalmitoyl-CoA (R03991, EC 2.3.1.16). Catalysed by acetyl-CoA acyltransferase: CSC3H3_18530.
(5) Tetradecanoyl-CoA => trans-Tetradec-2-enoyl-CoA. Reaction R03990. No gene is listed for this step.
(6) trans-Tetradec-2-enoyl-CoA <=> (S)-3-Hydroxytetradecanoyl-CoA. (S)-3-Hydroxytetradecanoyl-CoA <=> trans-Tetradec-2-enoyl-CoA + H2O (R04740, EC 4.2.1.17). Catalysed by enoyl-CoA hydratase: CSC3H3_20495.
(7) (S)-3-Hydroxytetradecanoyl-CoA <=> 3-Oxotetradecanoyl-CoA. (S)-3-Hydroxytetradecanoyl-CoA + NAD+ <=> 3-Oxotetradecanoyl-CoA + NADH (R04739, EC 1.1.1.35). Catalysed by 3-hydroxyacyl-CoA dehydrogenase: CSC3H3_18535, CSC3H3_21270.
(8) 3-Oxotetradecanoyl-CoA <=> Lauroyl-CoA + Acetyl-CoA. Lauroyl-CoA + Acetyl-CoA <=> CoA + 3-Oxotetradecanoyl-CoA (R03858, EC 2.3.1.16). Catalysed by acetyl-CoA acyltransferase: CSC3H3_18530.
(9) Lauroyl-CoA => 2-trans-Dodecenoyl-CoA. Reaction R03857. No gene is listed for this step.
(10) 2-trans-Dodecenoyl-CoA <=> (S)-3-Hydroxydodecanoyl-CoA. (S)-3-Hydroxydodecanoyl-CoA <=> 2-trans-Dodecenoyl-CoA + H2O (R04170, EC 4.2.1.17). Catalysed by enoyl-CoA hydratase: CSC3H3_20495.
(11) (S)-3-Hydroxydodecanoyl-CoA <=> 3-Oxododecanoyl-CoA. (S)-3-Hydroxydodecanoyl-CoA + NAD+ <=> 3-Oxododecanoyl-CoA + NADH + H+ (R04741, EC 1.1.1.35). Catalysed by 3-hydroxyacyl-CoA dehydrogenase: CSC3H3_18535, CSC3H3_21270.
(12) 3-Oxododecanoyl-CoA <=> Decanoyl-CoA + Acetyl-CoA. Decanoyl-CoA + Acetyl-CoA <=> CoA + 3-Oxododecanoyl-CoA (R04742, EC 2.3.1.16). Catalysed by acetyl-CoA acyltransferase: CSC3H3_18530.
(13) Decanoyl-CoA => trans-Dec-2-enoyl-CoA. Reaction R04754. No gene is listed for this step.
(14) trans-Dec-2-enoyl-CoA <=> (S)-Hydroxydecanoyl-CoA. (S)-Hydroxydecanoyl-CoA <=> trans-Dec-2-enoyl-CoA + H2O (R04744, EC 4.2.1.17). Catalysed by enoyl-CoA hydratase: CSC3H3_20495.
(15) (S)-Hydroxydecanoyl-CoA <=> 3-Oxodecanoyl-CoA. (S)-Hydroxydecanoyl-CoA + NAD+ <=> 3-Oxodecanoyl-CoA + NADH + H+ (R04743, EC 1.1.1.35). Catalysed by 3-hydroxyacyl-CoA dehydrogenase: CSC3H3_18535, CSC3H3_21270.
(16) 3-Oxodecanoyl-CoA <=> Octanoyl-CoA + Acetyl-CoA. Octanoyl-CoA + Acetyl-CoA <=> CoA + 3-Oxodecanoyl-CoA (R03778, EC 2.3.1.16). Catalysed by acetyl-CoA acyltransferase: CSC3H3_18530.
(17) Octanoyl-CoA => trans-Oct-2-enoyl-CoA. Reaction R03777. No gene is listed for this step.
(18) trans-Oct-2-enoyl-CoA <=> (S)-3-Hydroxyoctanoyl-CoA. (S)-3-Hydroxyoctanoyl-CoA <=> trans-Oct-2-enoyl-CoA + H2O (R04746, EC 4.2.1.17). Catalysed by enoyl-CoA hydratase: CSC3H3_20495.
(19) (S)-3-Hydroxyoctanoyl-CoA <=> 3-Oxooctanoyl-CoA. (S)-3-Hydroxyoctanoyl-CoA + NAD+ <=> 3-Oxooctanoyl-CoA + NADH + H+ (R04745, EC 1.1.1.35). Catalysed by 3-hydroxyacyl-CoA dehydrogenase: CSC3H3_18535, CSC3H3_21270.
(20) 3-Oxooctanoyl-CoA <=> Hexanoyl-CoA + Acetyl-CoA. Hexanoyl-CoA + Acetyl-CoA <=> CoA + 3-Oxooctanoyl-CoA (R04747, EC 2.3.1.16). Catalysed by acetyl-CoA acyltransferase: CSC3H3_18530.
(21) Hexanoyl-CoA => trans-Hex-2-enoyl-CoA. Hexanoyl-CoA + FAD <=> trans-Hex-2-enoyl-CoA + FADH2 (R04751, EC 1.3.8.1). Catalysed by butyryl-CoA dehydrogenase: CSC3H3_17730.
(22) trans-Hex-2-enoyl-CoA <=> (S)-Hydroxyhexanoyl-CoA. (S)-Hydroxyhexanoyl-CoA <=> trans-Hex-2-enoyl-CoA + H2O (R04749, EC 4.2.1.17). Catalysed by enoyl-CoA hydratase: CSC3H3_20495.
(23) (S)-Hydroxyhexanoyl-CoA <=> 3-Oxohexanoyl-CoA. (S)-Hydroxyhexanoyl-CoA + NAD+ <=> 3-Oxohexanoyl-CoA + NADH + H+ (R04748, EC 1.1.1.35). Catalysed by 3-hydroxyacyl-CoA dehydrogenase: CSC3H3_18535, CSC3H3_21270.
(24) 3-Oxohexanoyl-CoA <=> Butanoyl-CoA + Acetyl-CoA. Acetyl-CoA + Butanoyl-CoA <=> CoA + 3-Oxohexanoyl-CoA (R01177, EC 2.3.1.16, 2.3.1.9). Catalysed by acetyl-CoA C-acetyltransferase: CSC3H3_00950, CSC3H3_17740; acetyl-CoA acyltransferase: CSC3H3_18530.
(25) Butanoyl-CoA => Crotonoyl-CoA. Butanoyl-CoA + FAD <=> FADH2 + Crotonoyl-CoA (R01175, EC 1.3.8.1). Catalysed by butyryl-CoA dehydrogenase: CSC3H3_17730.
(26) Crotonoyl-CoA <=> (S)-3-Hydroxybutanoyl-CoA. (S)-3-Hydroxybutanoyl-CoA <=> Crotonoyl-CoA + H2O (R03026, EC 4.2.1.17). Catalysed by enoyl-CoA hydratase: CSC3H3_20495.
(27) (S)-3-Hydroxybutanoyl-CoA <=> Acetoacetyl-CoA. (S)-3-Hydroxybutanoyl-CoA + NAD+ <=> Acetoacetyl-CoA + NADH + H+ (R01975, EC 1.1.1.35). Catalysed by 3-hydroxyacyl-CoA dehydrogenase: CSC3H3_18535, CSC3H3_21270.
(28) Acetoacetyl-CoA <=> Acetyl-CoA. 2 Acetyl-CoA <=> CoA + Acetoacetyl-CoA (R00238, EC 2.3.1.16, 2.3.1.9). Catalysed by acetyl-CoA C-acetyltransferase: CSC3H3_00950, CSC3H3_17740; acetyl-CoA acyltransferase: CSC3H3_18530.

Further reactions
Hexadecanoic acid <=> Palmitoyl-CoA. ATP + Hexadecanoic acid + CoA <=> AMP + Palmitoyl-CoA + Diphosphate (R01280, EC 6.2.1.3). Catalysed by long-chain-fatty-acid---CoA ligase: CSC3H3_13085, CSC3H3_16300, CSC3H3_18520.
Glutaryl-CoA => Crotonoyl-CoA. Glutaryl-CoA + FAD <=> FADH2 + Crotonoyl-CoA + CO2 (R02487, EC 1.3.8.6). Catalysed by glutaryl-CoA dehydrogenase: CSC3H3_16080.
Primary alcohol <=> Aldehyde. Primary alcohol + NAD+ <=> Aldehyde + NADH + H+ (R00623, EC 1.1.1.1). Catalysed by S-(hydroxymethyl)glutathione dehydrogenase / alcohol dehydrogenase: CSC3H3_17365; alcohol dehydrogenase, propanol-preferring: CSC3H3_11425, CSC3H3_15475.
Aldehyde <=> Fatty acid. Aldehyde + NAD+ + H2O <=> Fatty acid + NADH + H+ (R00631, EC 1.2.1.3). Catalysed by aldehyde dehydrogenase (NAD+): CSC3H3_09855, CSC3H3_16215, CSC3H3_16395.

The pathway described above: Fatty acid degradation - Thalassospira marina
KEGG pathway thac00071
Class: Metabolism > Lipid metabolism

Modules complete in this genome
beta-Oxidation, acyl-CoA synthesis (M00086)
beta-Oxidation (M00087)
